Organism: Mus musculus
Source: Rat Genome Database disease ontology annotations
Evidence codes: ISO sequence orthology

Genes annotated directly (5):
- Gm24407 (predicted gene, 24407): ISO from ClinVar PMID:25741868
- Ift57 (intraflagellar transport 57): ISO from ClinVar PMID:25741868
- Mafb (MAF bZIP transcription factor B): ISO from ClinVar PMID:25741868
- Togaram1 (TOG array regulator of axonemal microtubules 1): ISO from ClinVar PMID:25741868
- Tubb4a (tubulin, beta 4A class IVA): ISO from ClinVar PMID:25741868

Disease: BROWN SYNDROME
This disease is characterized by the inability to elevate the adducted eye actively or passively. There is less elevation deficit with the eye in midposition, and minimal or no deficit in abduction. Brown syndrome accounts for approximately 2% of strabismus cases. Ten percent of cases are bilateral, and left- and right-sided unilateral cases are equal in frequency.
Identifier: DOID:9002008
Synonyms: BRWNS
Parent terms: is a strabismus
